CWH43: predicted functional interactions
Reactome functional interaction network. Organism: Homo sapiens.

CWH43 has a predicted functional interaction (classifier score) with PIGG (0.90), PIGU (0.89).